A KEGG organism pathway
Organism: Shinella oryzae (Prokaryotes > Bacteria > Alphaproteobacteria > Shinella)
Derived from the reference map by orthology, which does not show that the pathway is active here.
Only part of this genome's gene assignments is listed here.

Reactions:
  dTDP-4-oxo-6-deoxy-D-glucose <=> dTDP-4-dehydro-beta-L-rhamnose (R06514, EC 5.1.3.13). Catalysed by dTDP-4-dehydrorhamnose 3,5-epimerase: rfbC (K6301_18495).
  D-Glucose 1-phosphate <=> D-Glucose 6-phosphate (R08639, EC 5.4.2.2). Catalysed by phosphoglucomutase: K6301_11980.
  1D-myo-Inositol 3-phosphate => myo-Inositol. 1D-myo-Inositol 3-phosphate + H2O <=> myo-Inositol + Orthophosphate (R01187, EC 3.1.3.25). Catalysed by myo-inositol-1(or 4)-monophosphatase: K6301_02430.
  myo-Inositol => 2,4,6/3,5-Pentahydroxycyclohexanone. myo-Inositol + NAD+ <=> 2,4,6/3,5-Pentahydroxycyclohexanone + NADH + H+ (R01183, EC 1.1.1.18). Catalysed by myo-inositol 2-dehydrogenase / D-chiro-inositol 1-dehydrogenase: iolG (K6301_10805).
  D-Glucose => D-Glucose 6-phosphate. ATP + D-Glucose <=> ADP + D-Glucose 6-phosphate (R00299, EC 2.7.1.2). Catalysed by glucokinase: K6301_15465; glucokinase: K6301_17110.

This pathway is Streptomycin biosynthesis - Shinella oryzae.
KEGG pathway soj00521
Class: Metabolism > Biosynthesis of other secondary metabolites

Streptomycin is an aminocyclitol-aminoglycoside antibiotic produced by Streptomyces griseus. Streptomycin consists of aminocyclitol (streptidine), 6-deoxyhexose (streptose), and N-methyl-L-glucosamine moieties, which are formed by independent biosynthetic pathways. All of the moieties are derived from D-glucose. The streptidine moiety is synthesized via myo-inositol, which is then oxidized at C-1 and transaminated to give scyllo-inosamine. After phosphorylation, the compound is transamidinated by arginine. The same procedure is repeated at the C-3 position. The streptose moiety is made from D-glucose via a dTDP-glucose pathway. The exact biosynthetic route for the N-methyl-L-glucosamine moiety is unknown, though the biosynthetic gene cluster have been proposed.
